RNA biosynthesis > transcriptional regulation > AP2/ERF  transcription factor superfamily > transcription factor (AP2-RAV)
Zea mays, MapMan bin assignment (MapMan store resource 537)

Identifier: 15.5.7.5
Parent bin: RNA biosynthesis > transcriptional regulation > AP2/ERF  transcription factor superfamily

Genes assigned to this bin (5):
LOC100273875, LOC100284738, LOC103626167, LOC103635292, LOC109944961
